DTTP biosynthesis in Kitasatospora acidiphila

Class: Pyrimidine metabolism. Proteins placed by automatic annotation (unreviewed entries).

Member: thymidylate synthase (FAD) (EC 2.1.1.148). Genes: thyX (E6W39_27895, A0A540W8M1)
  dUMP + (6R)-5,10-methylene-5,6,7,8-tetrahydrofolate + NADPH + H(+) = dTMP + (6S)-5,6,7,8-tetrahydrofolate + NADP(+) [RHEA:29043]
